Membrane Metabolism in Salimicrobium halophilum DSM 4771
Subsystem of EMBL GEMs Salimicrobium halophilum DSM 4771, a genome-scale metabolic model of Salimicrobium halophilum DSM 4771. It holds 9 reactions and 1 gene.
The model file names no subsystems; reactions are grouped by the subsystem or pathway that their identifiers have in BiGG, VMH, KEGG or MetaCyc, so a group may be only a fragment of its pathway.

reaction | equation | compartment | EC | gene rule | PMID
FASm220 | 3 H+ + (S)-Methylmalonyl-CoA + 2 NADPH + Arachidic acid → CO2 + CoA + H2O + 2 NADP+ + Methyl behenic acid | cytosol | - | WP_093194133.1 | -
FASm240 | 3 H+ + (S)-Methylmalonyl-CoA + 2 NADPH + Methyl behenic acid → CO2 + CoA + H2O + 2 NADP+ + Dimethyl lignoceric acid | cytosol | - | WP_093194133.1 | -
FASm260 | 3 H+ + (S)-Methylmalonyl-CoA + 2 NADPH + Dimethyl lignoceric acid → CO2 + CoA + H2O + 2 NADP+ + Tri-methyl hexacosanoate | cytosol | - | WP_093194133.1 | -
FASm280 | 3 H+ + (S)-Methylmalonyl-CoA + 2 NADPH + Tri-methyl hexacosanoate → CO2 + CoA + H2O + 2 NADP+ + Tetra-methyl octacosanoate | cytosol | - | WP_093194133.1 | -
PDIMAS | 2 H+ + 2 Tetra-methyl octacosanoate + Phthiocerol A → 2 H2O + Phthiocerol dimycocerosate A (Mtb) | cytosol | - | - | -
PREPTHS | 14 H+ + 2 Malonyl-CoA + 2 (S)-Methylmalonyl-CoA + 10 NADPH + Eicosanoyl-ACP (n-C20:0) → 2 CO2 + 4 CoA + 5 H2O + 10 NADP+ + Phthiocerol precursor bound ACP | cytosol | - | - | -
PREPHACPH | H2O + Phthiocerol precursor bound ACP → Acyl carrier protein + H+ + Phthiocerol precursor | cytosol | - | - | -
PHTHDLS | H+ + Phthiocerol precursor → CO2 + Phthiodolone | cytosol | - | - | -
PHTHS | S-Adenosyl-L-methionine + NADPH + Phthiodolone → S-Adenosyl-L-homocysteine + NADP+ + Phthiocerol A | cytosol | - | - | -